Riboflavin metabolism - Nostoc flagelliforme
KEGG pathway nfl00740
Organism: Nostoc flagelliforme (Prokaryotes > Bacteria > Cyanobacteriota > Nostoc)
Projected from a reference pathway through KEGG orthologs, so not all of it need apply to this organism.
Class: Metabolism > Metabolism of cofactors and vitamins

## Riboflavin biosynthesis, plants and bacteria, GTP => riboflavin/FMN/FAD (module M00125, partly present)
(1) GTP => 2,5-Diamino-6-(5-phospho-D-ribosylamino)pyrimidin-4(3H)-one. GTP + 4 H2O <=> Formate + 2,5-Diamino-6-(5-phospho-D-ribosylamino)pyrimidin-4(3H)-one + 2 Orthophosphate (R00425, EC 3.5.4.25). Catalysed by 3,4-dihydroxy 2-butanone 4-phosphate synthase / GTP cyclohydrolase II: COO91_04889.
(2) 2,5-Diamino-6-(5-phospho-D-ribosylamino)pyrimidin-4(3H)-one => 5-Amino-6-(5'-phosphoribosylamino)uracil. 2,5-Diamino-6-(5-phospho-D-ribosylamino)pyrimidin-4(3H)-one + H2O <=> 5-Amino-6-(5'-phosphoribosylamino)uracil + Ammonia (R03459, EC 3.5.4.26). Catalysed by diaminohydroxyphosphoribosylaminopyrimidine deaminase / 5-amino-6-(5-phosphoribosylamino)uracil reductase: COO91_05351.
(3) 5-Amino-6-(5'-phosphoribosylamino)uracil => 5-Amino-6-(5'-phospho-D-ribitylamino)uracil. 5-Amino-6-(5'-phospho-D-ribitylamino)uracil + NADP+ <=> 5-Amino-6-(5'-phosphoribosylamino)uracil + NADPH + H+ (R03458, EC 1.1.1.193). Catalysed by diaminohydroxyphosphoribosylaminopyrimidine deaminase / 5-amino-6-(5-phosphoribosylamino)uracil reductase: COO91_05351.
(4) 5-Amino-6-(5'-phospho-D-ribitylamino)uracil => 5-Amino-6-(1-D-ribitylamino)uracil. Reaction R07280. No gene is listed for this step.
(5) New starting compound: D-Ribulose 5-phosphate => L-3,4-Dihydroxybutan-2-one 4-phosphate. D-Ribulose 5-phosphate <=> L-3,4-Dihydroxybutan-2-one 4-phosphate + Formate (R07281, EC 4.1.99.12). Catalysed by 3,4-dihydroxy 2-butanone 4-phosphate synthase / GTP cyclohydrolase II: COO91_04889.
(6) 5-Amino-6-(1-D-ribitylamino)uracil + L-3,4-Dihydroxybutan-2-one 4-phosphate => 6,7-Dimethyl-8-(D-ribityl)lumazine. 5-Amino-6-(1-D-ribitylamino)uracil + L-3,4-Dihydroxybutan-2-one 4-phosphate <=> 6,7-Dimethyl-8-(D-ribityl)lumazine + 2 H2O + Orthophosphate (R04457, EC 2.5.1.78). Catalysed by 6,7-dimethyl-8-ribityllumazine synthase: COO91_06979.
(7) 6,7-Dimethyl-8-(D-ribityl)lumazine => Riboflavin. 2 6,7-Dimethyl-8-(D-ribityl)lumazine <=> Riboflavin + 5-Amino-6-(1-D-ribitylamino)uracil (R00066, EC 2.5.1.9). Catalysed by riboflavin synthase: COO91_06664.
(8) Riboflavin => FMN. ATP + Riboflavin <=> ADP + FMN (R00549, EC 2.7.1.26). Catalysed by riboflavin kinase / FMN adenylyltransferase: COO91_02244.
(9) FMN => FAD. ATP + FMN <=> Diphosphate + FAD (R00161, EC 2.7.7.2). Catalysed by riboflavin kinase / FMN adenylyltransferase: COO91_02244.

## Further reactions
- Dimethylallyl phosphate + Reduced FMN => Prenylated FMNH2. Dimethylallyl phosphate + Reduced FMN <=> Prenylated FMNH2 + Orthophosphate (R11225, EC 2.5.1.129). Catalysed by flavin prenyltransferase: COO91_07408.
- FMN => Reduced FMN. Reduced FMN + NADP+ <=> FMN + NADPH + H+ (R05706, EC 1.5.1.38). Catalysed by FMN reductase: COO91_07984.
- Dimethylallyl diphosphate => Dimethylallyl phosphate. Dimethylallyl diphosphate + H2O <=> Dimethylallyl phosphate + Orthophosphate (R12896, EC 3.6.1.-). Catalysed by ADP-ribose diphosphatase: COO91_00194, COO91_08907.
